Gut microbiome atlas model msp_1978: Inositol phosphate metabolism
Organism: unclassified Bacteroidales (metagenomic species pangenome msp_1978)
5 reactions.
The model file names no subsystems; reactions are grouped by the subsystem or pathway that their identifiers have in BiGG, VMH, KEGG or MetaCyc, so a group may be only a fragment of its pathway.

reaction | equation | compartment | EC | gene rule | PMID
myo-Inositol 4-phosphate phosphahydrolase | H2O + Inositol 4-phosphate -> Phosphate + H+ + L-Inositol | cytosol | 3.1.3.25 | - | -
D-myo-Inositol 1,3,4,5-tetrakisphosphate 3-phosphohydrolase | H2O + Inositol 1,3,4,5-tetrakisphosphate -> Phosphate + H+ + Ins(1,4,5)P3 | cytosol | 3.1.3.62 | - | -
1-Phosphatidyl-D-myo-inositol inositolphosphohydrolase | H2O + 1-Phosphatidyl-myo-inositol -> Inositol 1-phosphate + 1,2-Diacyl-sn-glycerol | cytosol | 3.1.4.3, 4.6.1.13 | - | -
myo-Inositol 1-phosphate phosphahydrolase | H2O + Inositol 1-phosphate -> Phosphate + H+ + L-Inositol | cytosol | 3.1.3.25 | - | -
ATP:1-Phosphatidyl-1D-myo-inositol 4-phosphotransferase | ATP + 1-Phosphatidyl-myo-inositol -> ADP + Phosphatidylinositol 4-phosphate | cytosol | 2.7.1.67 | - | -